Phenylalanine, tyrosine and tryptophan biosynthesis - Collinsella sp. zg1085
KEGG pathway coll00400
Organism: Collinsella sp. zg1085 (Prokaryotes > Bacteria > Actinomycetota > Collinsella)
Projected from a reference pathway through KEGG orthologs, so not all of it need apply to this organism.
Class: Metabolism > Amino acid metabolism

## Shikimate pathway, phosphoenolpyruvate + erythrose-4P => chorismate (module M00022, partly present)
1) Phosphoenolpyruvate + D-Erythrose 4-phosphate => 2-Dehydro-3-deoxy-D-arabino-heptonate 7-phosphate. Phosphoenolpyruvate + D-Erythrose 4-phosphate + H2O <=> 2-Dehydro-3-deoxy-D-arabino-heptonate 7-phosphate + Orthophosphate (R01826, EC 2.5.1.54). Catalysed by 3-deoxy-7-phosphoheptulonate synthase: KPC83_02055; 3-deoxy-7-phosphoheptulonate synthase: aroF (KPC83_04270).
2) 2-Dehydro-3-deoxy-D-arabino-heptonate 7-phosphate => 3-Dehydroquinate. 2-Dehydro-3-deoxy-D-arabino-heptonate 7-phosphate <=> 3-Dehydroquinate + Orthophosphate (R03083, EC 4.2.3.4). Catalysed by 3-dehydroquinate synthase: aroB (KPC83_04280), KPC83_04350.
3) 3-Dehydroquinate <=> 3-Dehydroshikimate. 3-Dehydroquinate <=> 3-Dehydroshikimate + H2O (R03084, EC 4.2.1.10). Catalysed by 3-dehydroquinate dehydratase II: aroQ (KPC83_04305).
4) 3-Dehydroshikimate <=> Shikimate. Reaction R02413. No gene is listed for this step.
5) Shikimate => Shikimate 3-phosphate. ATP + Shikimate <=> ADP + Shikimate 3-phosphate (R02412, EC 2.7.1.71). Catalysed by shikimate kinase: KPC83_04355.
6) Shikimate 3-phosphate <=> 5-O-(1-Carboxyvinyl)-3-phosphoshikimate. Phosphoenolpyruvate + Shikimate 3-phosphate <=> Orthophosphate + 5-O-(1-Carboxyvinyl)-3-phosphoshikimate (R03460, EC 2.5.1.19). Catalysed by 3-phosphoshikimate 1-carboxyvinyltransferase: aroA (KPC83_04285).
7) 5-O-(1-Carboxyvinyl)-3-phosphoshikimate => Chorismate. 5-O-(1-Carboxyvinyl)-3-phosphoshikimate <=> Chorismate + Orthophosphate (R01714, EC 4.2.3.5). Catalysed by chorismate synthase: aroC (KPC83_04290).

## Tyrosine biosynthesis, chorismate => HPP => tyrosine (module M00025, partly present)
1) Chorismate <=> Prephenate (R01715, EC 5.4.99.5). Catalysed by chorismate mutase / prephenate dehydratase: KPC83_04295.
2) Prephenate <=> 3-(4-Hydroxyphenyl)pyruvate. Prephenate + NAD+ <=> 3-(4-Hydroxyphenyl)pyruvate + CO2 + NADH + H+ (R01728, EC 1.3.1.12). Catalysed by prephenate dehydrogenase: KPC83_04275.
3) 3-(4-Hydroxyphenyl)pyruvate <=> L-Tyrosine. L-Tyrosine + 2-Oxoglutarate <=> 3-(4-Hydroxyphenyl)pyruvate + L-Glutamate (R00734, EC 2.6.1.1). Catalysed by aspartate aminotransferase: KPC83_00540.

## Further reactions
  Indoleglycerol phosphate <=> L-Tryptophan. L-Serine + Indoleglycerol phosphate <=> L-Tryptophan + D-Glyceraldehyde 3-phosphate + H2O (R02722, EC 4.2.1.20). Catalysed by tryptophan synthase alpha chain: KPC83_06815.
  Prephenate => Phenylpyruvate. Prephenate <=> Phenylpyruvate + H2O + CO2 (R01373, EC 4.2.1.51). Catalysed by chorismate mutase / prephenate dehydratase: KPC83_04295.
  Phenylpyruvate <=> L-Phenylalanine. L-Phenylalanine + 2-Oxoglutarate <=> Phenylpyruvate + L-Glutamate (R00694, EC 2.6.1.1). Catalysed by aspartate aminotransferase: KPC83_00540.
  L-Arogenate => L-Phenylalanine. L-Arogenate <=> L-Phenylalanine + H2O + CO2 (R00691, EC 4.2.1.51). Catalysed by chorismate mutase / prephenate dehydratase: KPC83_04295.
  Indoleglycerol phosphate <=> Indole. Indoleglycerol phosphate <=> Indole + D-Glyceraldehyde 3-phosphate (R02340, EC 4.2.1.20). Catalysed by tryptophan synthase alpha chain: KPC83_06815.
  Indole => L-Tryptophan. L-Serine + Indole <=> L-Tryptophan + H2O (R00674, EC 4.2.1.20). Catalysed by tryptophan synthase alpha chain: KPC83_06815.
